Organism: Physcomitrium patens
Source: MapMan bin assignment (PLAZA 5.0)

Genes assigned to this bin (3):
- LOC112284325 (cytidine deaminase 1)
- LOC112285650 (cytidine deaminase 1)
- LOC112288248 (cytidine deaminase 1)

MapMan bin: Nucleotide metabolism > pyrimidines > catabolism > cytidine deaminase
Identifier: 6.2.4.2
Parent bin: Nucleotide metabolism > pyrimidines > catabolism
